# Riboflavin metabolism - Simkania negevensis
KEGG pathway sng00740
Organism: Simkania negevensis (Prokaryotes > Bacteria > Chlamydiota > Simkania)
Derived from the reference map by orthology, which does not show that the pathway is active here.
Class: Metabolism > Metabolism of cofactors and vitamins

Reactions
  Riboflavin => FMN. ATP + Riboflavin <=> ADP + FMN (R00549, EC 2.7.1.26). Catalysed by riboflavin kinase / FMN adenylyltransferase: ribF (SNE_A17600).
  FMN => FAD. ATP + FMN <=> Diphosphate + FAD (R00161, EC 2.7.7.2). Catalysed by riboflavin kinase / FMN adenylyltransferase: ribF.
  Dimethylallyl diphosphate => Dimethylallyl phosphate. Dimethylallyl diphosphate + H2O <=> Dimethylallyl phosphate + Orthophosphate (R12896, EC 3.6.1.-). Catalysed by ADP-ribose diphosphatase: SNE_A01680, nudF-B (SNE_A11670).
